One subsystem of 1851429.3 (emmamglass/ProbioticsAndWomensHealth), a genome-scale metabolic model of Christensenella intestinihominis: 6 reactions and 1 gene.
The model file names no subsystems; reactions are grouped by the subsystem or pathway that their identifiers have in BiGG, VMH, KEGG or MetaCyc, so a group may be only a fragment of its pathway.
Identifiers like cmiu:B1H56_08505 are KEGG genes, often of other species, which seem to stand in for this genome's matching genes.

1. 2-(2'-methylthio)ethylmalate hydroxymutase, EC 5.4.4.-
   2-(2'-Methylthio)ethylmalate ⇌ 3-(2'-Methylthio)ethylmalate  (cytosol)
   Genes: cmiu:B1H56_08505

2. 2-(3'-methylthio)heptylmalate hydroxymutase, EC 5.4.4.-
   2-(7'-Methylthio)heptylmalate ⇌ 3-(7'-Methylthio)heptylmalate  (cytosol)
   Genes: cmiu:B1H56_08505

3. 2-(3'-methylthio)butylmalate hydroxymutase, EC 5.4.4.-
   2-(4'-Methylthio)butylmalate ⇌ 3-(4'-Methylthio)butylmalate  (cytosol)
   Genes: cmiu:B1H56_08505

4. 2-(3'-methylthio)pentylmalate hydroxymutase, EC 5.4.4.-
   2-(5'-Methylthio)pentylmalate ⇌ 3-(5'-Methylthio)pentylmalate  (cytosol)
   Genes: cmiu:B1H56_08505

5. 2-(3'-methylthio)hexylmalate hydroxymutase, EC 5.4.4.-
   2-(6'-Methylthio)hexylmalate ⇌ 3-(6'-Methylthio)hexylmalate  (cytosol)
   Genes: cmiu:B1H56_08505

6. 2-(3'-methylthio)propylmalate hydroxymutase, EC 5.4.4.-
   2-(3'-Methylthio)propylmalate ⇌ 3-(3'-Methylthio)propylmalate  (cytosol)
   Genes: cmiu:B1H56_08505

Subsystem: Glucosinolate biosynthesis